FMN biosynthesis in Corynebacterium haematomassiliense

Class: Cofactor biosynthesis. Proteins placed by automatic annotation (unreviewed entries).

Sub-pathway: FMN from riboflavin (ATP route)
Step 1 of 1: riboflavin kinase (EC 2.7.1.26); FAD synthase (EC 2.7.7.2). Genes: H0193_03780 (A0A7W2EAF3)
  riboflavin + ATP = FMN + ADP + H(+) [RHEA:14357]
  FMN + ATP + H(+) = FAD + diphosphate [RHEA:17237]
